LPS core biosynthesis in Desulfovibrio litoralis DSM 11393

Class: Bacterial outer membrane biogenesis. Proteins placed by automatic annotation (unreviewed entries).

Member: lipid IVA 3-deoxy-D-manno-octulosonic acid transferase (EC 2.4.99.12). Genes: SAMN02745728_01782 (A0A1M7TAM0)
  lipid IVA (E. coli) + CMP-3-deoxy-beta-D-manno-octulosonate = alpha-Kdo-(2->6)-lipid IVA (E. coli) + CMP + H(+) [RHEA:28066]
